# Protein translocation > peroxisome > importomer translocation system > receptor export system > Pex1-Pex6 subcomplex

Organism: Quercus lobata
Source: MapMan bin assignment (PLAZA 5.0)

Protein translocation > peroxisome > importomer translocation system > receptor export system > Pex1-Pex6 subcomplex > component Pex1 (1):
QL11p017850

Protein translocation > peroxisome > importomer translocation system > receptor export system > Pex1-Pex6 subcomplex > component Pex6 (2):
- LOC115971621 (peroxisome biogenesis protein 6-like)
- LOC115971544 (peroxisome biogenesis protein 6-like)

Identifier: 23.4.1.5.1
Parent bin: Protein translocation > peroxisome > importomer translocation system > receptor export system
Child terms with annotated genes: Protein translocation > peroxisome > importomer translocation system > receptor export system > Pex1-Pex6 subcomplex > component Pex1 (1); Protein translocation > peroxisome > importomer translocation system > receptor export system > Pex1-Pex6 subcomplex > component Pex6 (2)
